Pentose phosphate pathway in Fictibacillus solisalsi

Class: Carbohydrate degradation. Proteins placed by automatic annotation (unreviewed entries).

Sub-pathway: D-ribose 5-phosphate from D-ribulose 5-phosphate (non-oxidative stage)
Step 1 of 1: ribose-5-phosphate isomerase (EC 5.3.1.6). Genes: rpiA (SAMN04488137_0696, A0A1G9U4S2)
  aldehydo-D-ribose 5-phosphate = D-ribulose 5-phosphate [RHEA:14657]

Sub-pathway: D-glyceraldehyde 3-phosphate and beta-D-fructose 6-phosphate from D-ribose 5-phosphate and D-xylulose 5-phosphate (non-oxidative stage)
Step 2 of 3: transaldolase (EC 2.2.1.2). Genes: tal (SAMN04488137_4377, A0A1H0B6Z9)
  D-sedoheptulose 7-phosphate + D-glyceraldehyde 3-phosphate = D-erythrose 4-phosphate + beta-D-fructose 6-phosphate [RHEA:17053]

Sub-pathway: D-ribulose 5-phosphate from D-glucose 6-phosphate (oxidative stage)
Step 1 of 3: glucose-6-phosphate dehydrogenase (NADP(+)) (EC 1.1.1.49); glucose-6-phosphate dehydrogenase [NAD(P)(+)] (EC 1.1.1.363). Genes: zwf (SAMN04488137_1392, A0A1G9V6F0)
  D-glucose 6-phosphate + NADP(+) = 6-phospho-D-glucono-1,5-lactone + NADPH + H(+) [RHEA:15841]
Step 3 of 3: phosphogluconate dehydrogenase (NADP(+)-dependent, decarboxylating) (EC 1.1.1.44). Genes: SAMN04488137_0441 (A0A1G9TRD5)
  6-phospho-D-gluconate + NADP(+) = D-ribulose 5-phosphate + CO2 + NADPH [RHEA:10116]
